Propanoate metabolism in Nocardia cyriacigeorgica GUH 2
Subsystem of EMBL GEMs Nocardia cyriacigeorgica GUH 2, a genome-scale metabolic model of Nocardia cyriacigeorgica GUH 2. It holds 3 reactions and 10 genes.
The model file names no subsystems; reactions are grouped by the subsystem or pathway that their identifiers have in BiGG, VMH, KEGG or MetaCyc, so a group may be only a fragment of its pathway.

reaction | equation | compartment | EC | gene rule | PMID
ACS2: Acetyl-CoA synthase (propionate) | ATP + CoA + Propionate (n-C3:0) => AMP + Propanoyl-CoA + Diphosphate | cytosol | 6.2.1.17 | WP_014348628.1 or WP_014348969.1 or WP_014353027.1 | -
PPCOAC: Propionyl-CoA carboxylase | ATP + Bicarbonate + Propanoyl-CoA => ADP + H+ + (S)-Methylmalonyl-CoA + Phosphate | cytosol | 6.4.1.3 | (WP_014349328.1 and WP_014353369.1) or (WP_014349927.1 and WP_014353023.1) or (WP_014353369.1 and WP_048833728.1) or (WP_048833728.1 and WP_048834425.1) | -
MMTSAO: (S)-Methylmalonate semialdehyde:NAD+ oxidoreductase (CoA-propanoylating) | CoA + NAD+ + (S)-Methylmalonate semialdehyde => CO2 + NADH + Propanoyl-CoA | cytosol | 1.2.1.27 | WP_014349574.1 | -